L-proline degradation into L-glutamate in Zygosaccharomyces bailii CLIB 213

Class: Amino-acid degradation. Proteins placed by automatic annotation (unreviewed entries).

Sub-pathway: L-glutamate from L-proline
Step 2 of 2: L-glutamate gamma-semialdehyde dehydrogenase (EC 1.2.1.88). Genes: BN860_11320g (A0A8J2X7I9)
  L-glutamate 5-semialdehyde + NAD(+) + H2O = L-glutamate + NADH + 2 H(+) [RHEA:30235]
